Organism: Paenirhodobacter huangdaonensis. Proteins placed by automatic annotation (unreviewed entries).

Member: glucosamine-1-phosphate N-acetyltransferase (EC 2.3.1.157); UDP-N-acetylglucosamine diphosphorylase (EC 2.7.7.23). Genes: glmU (EOW66_04240, A0A3S3PH09)
  alpha-D-glucosamine 1-phosphate + acetyl-CoA = N-acetyl-alpha-D-glucosamine 1-phosphate + CoA + H(+) [RHEA:13725]
  N-acetyl-alpha-D-glucosamine 1-phosphate + UTP + H(+) = UDP-N-acetyl-alpha-D-glucosamine + diphosphate [RHEA:13509]
Member: UDP-3-O-(3-hydroxymyristoyl)glucosamine N-acyltransferase (EC 2.3.1.191). Genes: lpxD (EOW66_17165, A0A443LJE5)
  a UDP-3-O-[(3R)-3-hydroxyacyl]-alpha-D-glucosamine + a (3R)-hydroxyacyl-[ACP] = a UDP-2-N,3-O-bis[(3R)-3-hydroxyacyl]-alpha-D-glucosamine + holo-[ACP] + H(+) [RHEA:53836]

Pathway: LPS lipid A biosynthesis (bacterial outer membrane biogenesis) in Paenirhodobacter huangdaonensis.
